Organism: Rattus norvegicus (translated from human by orthology)

Regulation collected from pathway and interaction resources:
1. Pdgfrb (Platelet-derived growth factor receptor beta) acts on [this gene product] [HPRD, PhosphoPoint, SPIKE; PMID 16189514, 16713569]
2. Signalling regulators without a cited paper, each acts on [this gene product]: A6JCB2 [PhosphoPoint]
3. A0A0G2JSI8 regulates transcription of [this gene product] [HTRIdb; PMID 20610535]
4. Binding partners, no direction known: 2010315B03Rikl [HPRD, SPIKE; PMID 16189514, 16713569]; A0A0G2K0E4 [HPRD, SPIKE; PMID 16189514, 16713569]; A0A0G2KAB7 [HuRI, IntAct; PMID 25416956, 32296183]; A0A8I5XVT7 [HPRD, SPIKE; PMID 16189514, 16713569]; A0A8I5ZQQ0 [HPRD, SPIKE; PMID 16189514, 16713569]; A0A8I5ZRM8 [HuRI, IntAct; PMID 25416956, 32296183]; A0A8I5ZTB7 [HPRD, SPIKE; PMID 16189514, 17145710]; A0A8I6A0B9 [HuRI, IntAct; PMID 25416956, 29892012, 32296183]; A0A8I6A3H2 [HuRI, IntAct; PMID 25416956, 29892012, 32296183]; A0A8I6ABX7 [HuRI, IntAct; PMID 25416956, 29892012, 32296183]; A0A8I6AH24 [HuRI, IntAct; PMID 25416956, 32296183]; A6HBB5 [HPRD, HuRI, SPIKE; PMID 16189514, 16713569]; A6HID9 [HPRD, SPIKE; PMID 16189514, 16713569]; A6HL66 [HPRD, SPIKE; PMID 16189514, 16713569]; A6HPD4 [HPRD, SPIKE; PMID 16189514, 16713569]; A6I9P2 [HPRD, SPIKE; PMID 16189514, 17145710]; A6IGH2 [HPRD, SPIKE; PMID 16189514, 16713569]; A6JD10 [HPRD, SPIKE; PMID 16189514, 16713569]; A6JK76 [HuRI, IntAct; PMID 25416956, 32296183]; A6JNN0 [HPRD, SPIKE; PMID 16189514, 16713569]; A6JSP3 [HPRD, SPIKE; PMID 16189514, 16713569]; A6K0P9 [HPRD, HuRI, IntAct, SPIKE; PMID 16189514, 25416956, 32296183, 16713569]; A6K0T7 [HuRI, IntAct; PMID 25416956, 32296183]; A6KMN4 [HuRI, IntAct; PMID 32296183]; A6KMN5 [HuRI, IntAct; PMID 25416956, 31515488, 32296183]; A6KMN9 [HuRI, IntAct; PMID 25416956, 29892012, 32296183]; A6KMP7 [HuRI, IntAct; PMID 25416956, 29892012, 32296183]; Adamtsl4 [HPRD, SPIKE; PMID 16189514, 16713569]; Atg12 [HPRD, SPIKE; PMID 16189514, 16713569]; Atn1 [HPRD, SPIKE; PMID 16713569]
5. Binding partners, no direction known: Bex1 [HPRD, SPIKE; PMID 16189514, 16713569]; Bex2 [HPRD, SPIKE; PMID 16189514, 16713569]; Ccdc116 [HPRD, SPIKE; PMID 16189514, 17145710]; Ccdc185 [HPRD, SPIKE; PMID 16189514]; Ccnk [HPRD, SPIKE; PMID 16189514, 16713569]; Cdc42ep1 [HPRD, SPIKE; PMID 16189514, 16713569]; Cnnm3 [HPRD, SPIKE; PMID 16189514, 16713569]; Col8a1 [HPRD, SPIKE; PMID 16189514, 16713569]; Cry1 [HPRD, SPIKE; PMID 16189514, 16713569]; D3ZFL2 [HuRI, IntAct; PMID 25416956, 29892012, 32296183]; D3ZG46 [HuRI, IntAct; PMID 25416956, 29892012, 32296183]; D3ZNY7 [HuRI, IntAct; PMID 25416956, 32296183]; F7EQP4 [HPRD, SPIKE; PMID 16189514, 16713569]; Fam107a [HPRD, SPIKE; PMID 16189514, 17145710]; Fam76b [HPRD, SPIKE; PMID 16189514]; Fbxl18l1 [HPRD, SPIKE; PMID 16189514, 16713569]; Fbxw5 [HPRD, SPIKE; PMID 16189514, 16713569]; Glrx3 [HPRD, HuRI, IntAct, SPIKE; PMID 16189514, 25416956, 32296183, 16713569]; Gprin2 [HPRD, SPIKE; PMID 16189514, 16713569]; Grap2 [HPRD, SPIKE; PMID 16189514, 16713569]; Hhex [HPRD, SPIKE; PMID 16189514, 16713569]; Ilf3 [HPRD, SPIKE; PMID 16189514, 16713569]; Krtap10-1 [HuRI, IntAct; PMID 25416956, 32296183]; Krtap10-10l2 [HuRI, IntAct; PMID 25416956, 32296183]; Krtap10-1l1 [HuRI, IntAct; PMID 25416956, 32296183]; Krtap10-8l1 [HuRI, IntAct; PMID 25416956, 32296183]; Krtap10-9 [HuRI, IntAct; PMID 25416956, 32296183]; Krtap3-2 [HPRD, SPIKE; PMID 16189514, 16713569]; LOC102549828 [HuRI, IntAct; PMID 25416956, 29892012, 32296183]; LOC102555217 [HPRD, SPIKE; PMID 16189514, 16713569]
6. Binding partners, no direction known: LOC120100586 [HuRI, IntAct; PMID 25416956, 29892012, 32296183]; LOC134485747 [HuRI, IntAct; PMID 25416956, 32296183]; Lce1f [HuRI, IntAct; PMID 25416956, 29892012, 32296183]; Lce1g [HuRI, IntAct; PMID 25416956, 29892012, 32296183]; Lce3d [HuRI, IntAct; PMID 25416956, 32296183]; Lce3fl1 [HuRI, IntAct; PMID 25416956, 32296183]; Lnx1 [HPRD, SPIKE; PMID 16189514, 16713569]; M0R5X4 [HuRI, IntAct; PMID 25416956, 29892012, 32296183]; Mapkbp1 [HuRI, IntAct; PMID 25416956, 32296183]; Nudt18 [HPRD, SPIKE; PMID 16189514, 17145710]; Nufip2 [HuRI, IntAct; PMID 25416956, 32296183]; Otx1 [HPRD, HuRI, IntAct, SPIKE; PMID 16189514, 25416956, 32296183, 16713569]; Pfkl [HPRD, SPIKE; PMID 16189514, 16713569]; Pnkp [HPRD, SPIKE; PMID 16189514, 16713569]; Qprt [HPRD, SPIKE; PMID 16189514, 16713569]; Rere [HPRD, SPIKE; PMID 16713569]; Rps28 [HPRD, SPIKE; PMID 16189514, 16713569]; Rps28-ps3 [HPRD, SPIKE; PMID 16189514, 16713569]; Rps28-ps5 [HPRD, SPIKE; PMID 16189514, 16713569]; Slc25a10 [HPRD, SPIKE; PMID 16189514, 16713569]; Smcp [HPRD, HuRI, IntAct, SPIKE; PMID 16189514, 25416956, 32296183, 16713569]; Spg7 [HPRD, SPIKE; PMID 16189514, 16713569]; Spry2 [HPRD, IntAct, SPIKE; PMID 16189514, 25416956, 16713569]; Thap7 [HPRD, SPIKE; PMID 16189514, 16713569]; Zbtb16 [HPRD, SPIKE; PMID 16189514, 16713569]; Zfp119bl [HPRD, SPIKE; PMID 16189514, 16713569]; Zfp426 [HPRD, SPIKE; PMID 16189514, 16713569]; Zfp638 [HPRD, SPIKE; PMID 16189514, 16713569]; Zfp647 [HPRD, SPIKE; PMID 16189514, 16713569]; Zfp655 [HPRD, SPIKE; PMID 16189514, 16713569]
7. Binding partners, no direction known: Zfp764l1 [HPRD, SPIKE; PMID 16189514, 17145710]

Target: A0A8I6GAS1
Identifier: A0A8I6GAS1